Vibrio fluvialis Isc7A

Carbohydrate-active enzymes of this genome, by CAZy family (locus or protein name [GenBank protein]).
Taxonomy ID: 676
Lineage: cellular organisms; Bacteria; Pseudomonadati; Pseudomonadota; Gammaproteobacteria; Vibrionales; Vibrionaceae; Vibrio
Glycoside Hydrolases (GH) in 35 proteins; GlycosylTransferases (GT) in 26 proteins; Polysaccharide Lyases (PL) in 3 proteins; Carbohydrate Esterases (CE) in 4 proteins; Auxiliary Activitys (AA) in 1 proteins; Carbohydrate-Binding Modules (CBM) in 14 proteins

GH1
  NI390_08830 [WMN54467.1]
GH2
  NI390_07320 [WMN54188.1]
GH3
  NI390_16730 [WMN57933.1]
  NI390_11565 (NagZ) [WMN54956.1]
GH13
  NI390_16095 [WMN57816.1]
  NI390_03880 (TreC) [WMN56161.1]
  NI390_15540 [WMN57718.1]
GH18+CBM5
  NI390_21715 [WMN57513.1]
GH20
  NI390_11970 [WMN55032.1]
  NI390_10970 [WMN54847.1]
GH23
  NI390_09530 [WMN56864.1]
  NI390_01890 (MltC) [WMN55805.1]
  NI390_03675 (MltF) [WMN56125.1]
  NI390_11495 [WMN54942.1]
  NI390_11530 (SltY) [WMN54949.1]
GH23+CBM50+CBM50+CBM50
  NI390_11055 [WMN54862.1]
GH31
  NI390_19185 [WMN57038.1]
GH32
  NI390_08735 [WMN54449.1]
GH36
  NI390_08075 [WMN54330.1]
GH38
  NI390_15325 (MngB) [WMN57679.1]
GH73
  NI390_10795 (FlgJ) [WMN54814.1]
GH77
  NI390_21630 (MalQ) [WMN57499.1]
GH94
  NI390_11975 [WMN55033.1]
GH102
  NI390_03090 (MltA) [WMN56015.1]
GH103
  NI390_04660 [WMN56299.1]
GHnc
  NI390_06875 [WMN56708.1]
  NI390_02415 [WMN55893.1]
  NI390_05415 [WMN56443.1]
  NI390_09750 (MltG) [WMN54636.1]
  NI390_03970 [WMN56174.1]
GT1
  NI390_12445 [WMN55120.1]
GT2
  NI390_00565 [WMN55605.1]
  NI390_19310 [WMN57059.1]
  NI390_18965 [WMN56998.1]
  NI390_08665 [WMN54437.1]
  NI390_00685 [WMN55629.1]
GT4
  NI390_00645 [WMN55621.1]
  NI390_18960 [WMN56997.1]
  NI390_00555 [WMN55603.1]
  NI390_00580 [WMN55608.1]
  NI390_18955 [WMN56996.1]
  NI390_00560 [WMN55604.1]
GT5
  NI390_08235 (GlgA) [WMN56847.1]
GT9
  NI390_00590 (WaaF) [WMN55610.1]
  NI390_00595 [WMN55611.1]
  NI390_00570 [WMN55606.1]
GT19
  NI390_11100 (LpxB) [WMN54871.1]
GT28
  NI390_02585 (MurG) [WMN55923.1]
GT30
  NI390_00585 (WaaA) [WMN55609.1]
GT35
  NI390_21625 [WMN57498.1]
GT51
  NI390_12025 (MrcB) [WMN55042.1]
  NI390_13210 [WMN55262.1]
  NI390_16000 (MtgA) [WMN57797.1]
GT119
  NI390_03975 (RodA) [WMN56175.1]
  NI390_02580 (FtsW) [WMN55922.1]
GT121
  NI390_00600 [WMN55612.1]
PL2
  NI390_20415 [WMN57267.1]
PL9
  NI390_20385 [WMN57261.1]
PL22
  NI390_20430 [WMN57270.1]
CE4
  NI390_18115 (PuuE) [WMN58196.1]
CE8
  NI390_20380 [WMN57260.1]
CE9
  NI390_04200 (NagA) [WMN56217.1]
CE11
  NI390_02610 (LpxC) [WMN55927.1]
AA10+CBM5
  NI390_15305 [WMN57675.1]
CBM5+GH18
  NI390_18710 [WMN56952.1]
CBM5+GH19
  NI390_03395 [WMN56072.1]
CBM41+CBM48+GH13+GH13
  NI390_06240 (PulA) [WMN56590.1]
CBM48+GH13
  NI390_21635 (GlgB) [WMN57500.1]
  NI390_21785 (GlgX) [WMN57527.1]
CBM50
  NI390_14805 [WMN57583.1]
  NI390_00170 [WMN55545.1]
  NI390_05625 [WMN56482.1]
  NI390_02295 (NlpD) [WMN55877.1]
CBM50+CBM50+CBM50
  NI390_01310 [WMN55714.1]